IMP biosynthesis via de novo pathway in Endobacter medicaginis

Class: Purine metabolism. Proteins placed by automatic annotation (unreviewed entries).

Sub-pathway: IMP from 5-formamido-1-(5-phospho-D-ribosyl)imidazole-4-carboxamide
Step 1 of 1: IMP cyclohydrolase (EC 3.5.4.10); phosphoribosylaminoimidazolecarboxamide formyltransferase (EC 2.1.2.3). Genes: purH (FHR90_002741, A0A839V326)
  IMP + H2O = 5-formamido-1-(5-phospho-D-ribosyl)imidazole-4-carboxamide [RHEA:18445]
  (6R)-10-formyltetrahydrofolate + 5-amino-1-(5-phospho-beta-D-ribosyl)imidazole-4-carboxamide = 5-formamido-1-(5-phospho-D-ribosyl)imidazole-4-carboxamide + (6S)-5,6,7,8-tetrahydrofolate [RHEA:22192]

Sub-pathway: N(1)-(5-phospho-D-ribosyl)glycinamide from 5-phospho-alpha-D-ribose 1-diphosphate
Step 1 of 2: amidophosphoribosyltransferase (EC 2.4.2.14). Genes: purF (FHR90_000936, A0A850P043)
  5-phospho-beta-D-ribosylamine + L-glutamate + diphosphate = 5-phospho-alpha-D-ribose 1-diphosphate + L-glutamine + H2O [RHEA:14905]
Step 2 of 2: phosphoribosylamine--glycine ligase (EC 6.3.4.13). Genes: purD (FHR90_000378, A0A839UYV9)
  5-phospho-beta-D-ribosylamine + glycine + ATP = N(1)-(5-phospho-beta-D-ribosyl)glycinamide + ADP + phosphate + H(+) [RHEA:17453]

Sub-pathway: N(2)-formyl-N(1)-(5-phospho-D-ribosyl)glycinamide from N(1)-(5-phospho-D-ribosyl)glycinamide (10-formyl THF route)
Step 1 of 1: phosphoribosylglycinamide formyltransferase 1 (EC 2.1.2.2). Genes: purN (FHR90_000317, A0A850NTZ3)
  N(1)-(5-phospho-beta-D-ribosyl)glycinamide + (6R)-10-formyltetrahydrofolate = N(2)-formyl-N(1)-(5-phospho-beta-D-ribosyl)glycinamide + (6S)-5,6,7,8-tetrahydrofolate + H(+) [RHEA:15053]

Sub-pathway: 5-amino-1-(5-phospho-D-ribosyl)imidazole from N(2)-formyl-N(1)-(5-phospho-D-ribosyl)glycinamide
Step 1 of 2: phosphoribosylformylglycinamidine synthase (EC 6.3.5.3). Genes: purL (FHR90_001043, A0A839UX46), purS (FHR90_001040, A0A850NSQ5)
  N(2)-formyl-N(1)-(5-phospho-beta-D-ribosyl)glycinamide + L-glutamine + ATP + H2O = 2-formamido-N(1)-(5-O-phospho-beta-D-ribosyl)acetamidine + L-glutamate + ADP + phosphate + H(+) [RHEA:17129]
Step 1 of 2: phosphoribosylformylglycinamidine synthase (EC 6.3.5.3); glutaminase (EC 3.5.1.2). Genes: purQ (FHR90_001042, A0A839UXZ8)
  N(2)-formyl-N(1)-(5-phospho-beta-D-ribosyl)glycinamide + L-glutamine + ATP + H2O = 2-formamido-N(1)-(5-O-phospho-beta-D-ribosyl)acetamidine + L-glutamate + ADP + phosphate + H(+) [RHEA:17129]
  L-glutamine + H2O = L-glutamate + NH4(+) [RHEA:15889]
Step 2 of 2: phosphoribosylformylglycinamidine cyclo-ligase (EC 6.3.3.1). Genes: purM (FHR90_000316, A0A839UWU3)
  2-formamido-N(1)-(5-O-phospho-beta-D-ribosyl)acetamidine + ATP = 5-amino-1-(5-phospho-beta-D-ribosyl)imidazole + ADP + phosphate + H(+) [RHEA:23032]

Sub-pathway: 5-amino-1-(5-phospho-D-ribosyl)imidazole-4-carboxylate from 5-amino-1-(5-phospho-D-ribosyl)imidazole (N5-CAIR route)
Step 1 of 2: 5-(carboxyamino)imidazole ribonucleotide synthase (EC 6.3.4.18). Genes: purK (FHR90_000455, A0A839UZD0)
  5-amino-1-(5-phospho-beta-D-ribosyl)imidazole + hydrogencarbonate + ATP = 5-carboxyamino-1-(5-phospho-D-ribosyl)imidazole + ADP + phosphate + 2 H(+) [RHEA:19317]
Step 2 of 2: 5-(carboxyamino)imidazole ribonucleotide mutase (EC 5.4.99.18). Genes: purE (FHR90_000454, A0A839UX47)
  5-carboxyamino-1-(5-phospho-D-ribosyl)imidazole + H(+) = 5-amino-1-(5-phospho-D-ribosyl)imidazole-4-carboxylate [RHEA:13193]

Sub-pathway: 5-amino-1-(5-phospho-D-ribosyl)imidazole-4-carboxamide from 5-amino-1-(5-phospho-D-ribosyl)imidazole-4-carboxylate
Step 1 of 2: phosphoribosylaminoimidazolesuccinocarboxamide synthase (EC 6.3.2.6). Genes: purC (FHR90_001039, A0A839V125)
  5-amino-1-(5-phospho-D-ribosyl)imidazole-4-carboxylate + L-aspartate + ATP = (2S)-2-[5-amino-1-(5-phospho-beta-D-ribosyl)imidazole-4-carboxamido]succinate + ADP + phosphate + 2 H(+) [RHEA:22628]
Step 2 of 2: adenylosuccinate lyase (EC 4.3.2.2). Genes: FHR90_001037 (A0A839V0Z7)
  N(6)-(1,2-dicarboxyethyl)-AMP = fumarate + AMP [RHEA:16853]
  (2S)-2-[5-amino-1-(5-phospho-beta-D-ribosyl)imidazole-4-carboxamido]succinate = 5-amino-1-(5-phospho-beta-D-ribosyl)imidazole-4-carboxamide + fumarate [RHEA:23920]

Sub-pathway: formate from 10-formyl-5,6,7,8-tetrahydrofolate
Step 1 of 1: formyltetrahydrofolate deformylase (EC 3.5.1.10). Genes: purU (FHR90_002471, A0A839UXY6)
  (6R)-10-formyltetrahydrofolate + H2O = (6S)-5,6,7,8-tetrahydrofolate + formate + H(+) [RHEA:19833]
